Nucleotide Salvage Pathway in Thermoleophilum album ATCC 35263
Subsystem of EMBL GEMs Thermoleophilum album ATCC 35263, a genome-scale metabolic model of Thermoleophilum album ATCC 35263. It holds 68 reactions and 44 genes.
The model file names no subsystems; reactions are grouped by the subsystem or pathway that their identifiers have in BiGG, VMH, KEGG or MetaCyc, so a group may be only a fragment of its pathway.

1. Adenylate kinase (ADK1), EC 2.7.4.3
   AMP + ATP ⇌ 2 ADP  (cytosol)
   Genes: WP_093117357.1

2. Adentylate kinase (GTP) (ADK3), EC 2.7.4.4
   AMP + GTP ⇌ ADP + GDP  (cytosol)
   Genes: WP_093117357.1

3. Adenylate cyclase (ADNCYC), EC 4.6.1.1
   ATP → CAMP + Diphosphate  (cytosol)
   Genes: WP_093115583.1 or WP_093115647.1 or WP_093118072.1

4. 3',5'-cyclic-nucleotide phosphodiesterase (PDE1), EC 3.1.4.53
   CAMP + H2O → AMP + H+  (cytosol)
   Genes: WP_093115957.1 or WP_093118746.1

5. Adenosine kinase (ADNK1), EC 2.7.1.74
   Adenosine + ATP → ADP + AMP + H+  (cytosol)
   Genes: WP_093115913.1 or WP_093117357.1

6. ADPribose diphosphatase (ADPRDP), EC 3.6.1.13
   ADPribose + H2O → AMP + 2 H+ + Alpha-D-Ribose 5-phosphate  (cytosol)
   Genes: WP_093116652.1 or WP_093117194.1 or WP_093118901.1

7. Adenine phosphoribosyltransferase (ADPT), EC 2.4.2.8
   Adenine + 5-Phospho-alpha-D-ribose 1-diphosphate → AMP + Diphosphate  (cytosol)
   Genes: WP_093118068.1

8. Ap4A synthetase (AP4AS), EC 2.7.7
   2 ATP + H+ → P1,P4-Bis(5'-adenosyl) tetraphosphate + Diphosphate  (cytosol)
   Genes: WP_093116891.1

9. Ap4A hydrolase (AP4AH), EC 3.6.1.41
   P1,P4-Bis(5'-adenosyl) tetraphosphate + H2O → 2 ADP + 2 H+  (cytosol)

10. ATP amine hydrolysis (spontaneous) (ATPHs), EC 3.5.4.18
   ATP + H+ + H2O → ITP + Ammonium  (cytosol)
   Genes: none (spontaneous)

11. Adentylate kinase (ITP) (ADK4)
   AMP + ITP ⇌ ADP + IDP  (cytosol)
   Genes: WP_093117357.1

12. Nucleoside triphosphate pyrophosphorylase (itp) (NTPP9), EC 3.6.1.8
   H2O + ITP → H+ + IMP + Diphosphate  (cytosol)
   Genes: WP_093115687.1 or WP_093117471.1

13. Cytosine deaminase (CSND), EC 3.5.4.1
   Cytosine + H+ + H2O → Ammonium + Uracil  (cytosol)
   Genes: WP_093115807.1

14. Deoxyuridine phosphorylase (DURIPP), EC 2.4.2.4
   Deoxyuridine + Phosphate ⇌ 2-Deoxy-D-ribose 1-phosphate + Uracil  (cytosol)

15. Purine-nucleoside phosphorylase (Deoxyguanosine) (PUNP4), EC 2.4.2.4
   Deoxyguanosine + Phosphate ⇌ 2-Deoxy-D-ribose 1-phosphate + Guanine  (cytosol)

16. Guanine phosphoribosyltransferase (GUAPRT), EC 2.4.2.8
   Guanine + 5-Phospho-alpha-D-ribose 1-diphosphate → GMP + Diphosphate  (cytosol)
   Genes: WP_093116871.1 or WP_093118068.1

17. Guanylate kinase (GMP:ATP) (GK1), EC 2.7.4.8
   ATP + GMP ⇌ ADP + GDP  (cytosol)
   Genes: WP_093117958.1 or WP_093118056.1

18. Uracil phosphoribosyltransferase (UPPRT), EC 2.4.2.9
   5-Phospho-alpha-D-ribose 1-diphosphate + Uracil → Diphosphate + UMP  (cytosol)
   Genes: WP_093118916.1

19. 5'-nucleotidase (UMP) (NTD2), EC 3.1.3.5
   H2O + UMP → Phosphate + Uridine  (cytosol)
   Genes: WP_093116272.1

20. UMP kinase (UMPK), EC 2.7.4.4
   ATP + UMP ⇌ ADP + UDP  (cytosol)
   Genes: WP_093117767.1 or WP_093118462.1 or WP_093118942.1

21. Cytidylate kinase (CMP) (CYTK1), EC 2.7.4.25
   ATP + CMP ⇌ ADP + CDP  (cytosol)
   Genes: WP_093117767.1 or WP_093118462.1

22. Nucleoside-diphosphate kinase (ATP:CDP) (NDPK3), EC 2.7.4.6
   ATP + CDP ⇌ ADP + CTP  (cytosol)
   Genes: WP_093117650.1

23. Nucleoside triphosphate pyrophosphorylase (ctp) (NTPP4), EC 3.6.1.8
   CTP + H2O → CMP + H+ + Diphosphate  (cytosol)
   Genes: WP_093115687.1

24. Pyruvate kinase(4) (PYK4), EC 2.7.1.40
   CDP + H+ + Phosphoenolpyruvate → CTP + Pyruvate  (cytosol)
   Genes: WP_093116774.1

25. Ribonucleoside-diphosphate reductase (CDP) (RNDR3), EC 1.17.4.1
   CDP + Reduced thioredoxin → DCDP + H2O + Oxidized thioredoxin  (cytosol)
   Genes: WP_093116280.1 or WP_093117349.1 or WP_093118035.1

26. Cytidylate kinase (dCMP) (CYTK2), EC 2.7.4.25
   ATP + DCMP ⇌ ADP + DCDP  (cytosol)
   Genes: WP_093118462.1

27. Nucleoside-diphosphate kinase (ATP:dCDP) (NDPK7), EC 2.7.4.6
   ATP + DCDP ⇌ ADP + DCTP  (cytosol)
   Genes: WP_093117650.1

28. DCTP deaminase (DCTPD), EC 3.5.4.13
   DCTP + H+ + H2O → DUTP + Ammonium  (cytosol)
   Genes: WP_093116228.1

29. DUTP diphosphatase (DUTPDP), EC 3.6.1.23
   DUTP + H2O → DUMP + H+ + Diphosphate  (cytosol)
   Genes: WP_093118934.1

30. 5'-nucleotidase (dUMP) (NTD1), EC 3.1.3.89
   DUMP + H2O → Deoxyuridine + Phosphate  (cytosol)
   Genes: WP_093116272.1

31. Deoxyuridine kinase (ATP:Deoxyuridine) (DURIK1), EC 2.7.1.21
   ATP + Deoxyuridine → ADP + DUMP + H+  (cytosol)

32. Thymidylate synthase (TMDS), EC 2.1.1.45
   DUMP + 5,10-Methylenetetrahydrofolate → 7,8-Dihydrofolate + DTMP  (cytosol)

33. DTMP kinase (DTMPK), EC 2.7.4.9
   ATP + DTMP ⇌ ADP + DTDP  (cytosol)
   Genes: WP_093116522.1

34. Nucleoside-diphosphate kinase (ATP:dTDP) (NDPK4), EC 2.7.4.6
   ATP + DTDP ⇌ ADP + DTTP  (cytosol)
   Genes: WP_093117650.1

35. Nucleoside triphosphate pyrophosphorylase (dttp) (NTPP7), EC 3.6.1.19
   DTTP + H2O → DTMP + H+ + Diphosphate  (cytosol)
   Genes: WP_093115687.1

36. 5'-nucleotidase (dTMP) (NTD5), EC 3.1.3.89
   DTMP + H2O → Phosphate + Thymidine  (cytosol)
   Genes: WP_093116272.1

37. Thymidine kinase (ATP:thymidine) (TMDK1), EC 2.7.1.21
   ATP + Thymidine → ADP + DTMP + H+  (cytosol)

38. Uridylate kinase (dUMP) (URIDK2r), EC 2.7.4.9
   ATP + DUMP ⇌ ADP + DUDP  (cytosol)
   Genes: WP_093116522.1 or WP_093118462.1 or WP_093118942.1

39. Nucleoside-diphosphate kinase (ATP:dUDP) (NDPK6), EC 2.7.4.6
   ATP + DUDP ⇌ ADP + DUTP  (cytosol)
   Genes: WP_093117650.1

40. Nucleoside triphosphate pyrophosphorylase (dctp) (NTPP3), EC 3.6.1.65
   DCTP + H2O → DCMP + H+ + Diphosphate  (cytosol)
   Genes: WP_093115687.1

41. Diguanylate cyclase (DGUNC)
   2 GTP → 2 Diphosphate + Cyclic diguanosine monophosphate  (cytosol)
   Genes: WP_093115364.1 or WP_093115402.1 or WP_093115463.1 or WP_093116104.1 or WP_093116194.1 or WP_093116933.1 or WP_093117337.1 or WP_093117477.1 or WP_093118565.1

42. Guanosine kinase (GSNK), EC 2.7.1.73
   ATP + Guanosine → ADP + GMP + H+  (cytosol)

43. GTP diphosphohydrolase (GTPH1), EC 3.6.1.5
   GTP + 2 H2O → GMP + 2 H+ + 2 Phosphate  (cytosol)
   Genes: WP_093118914.1

44. GTP amine hydrolysis (spontaneous) (GTPHs)
   GTP + H+ + H2O → Ammonium + XTP  (cytosol)
   Genes: none (spontaneous)

45. Nucleoside triphosphate pyrophosphorylase (xtp) (NTPP11), EC 3.6.1.66
   H2O + XTP → H+ + Diphosphate + Xanthosine 5'-phosphate  (cytosol)
   Genes: WP_093117471.1

46. Guanylate cyclase (GUACYC), EC 4.6.1.2
   GTP → 3',5'-Cyclic GMP + Diphosphate  (cytosol)
   Genes: WP_093118072.1

47. 3',5'-cyclic-nucleotide phosphodiesterase (PDE4), EC 3.1.4.35
   3',5'-Cyclic GMP + H2O → GMP + H+  (cytosol)
   Genes: WP_093115957.1

48. Linear diguanylate phosphodiesterase (LDGUNPD)
   H2O + 5-Phosphoguanylyl(3->5)guanosine → 2 GMP + H+  (cytosol)

49. Nucleoside-diphosphate kinase (ATP:GDP) (NDPK1), EC 2.7.4.6
   ATP + GDP ⇌ ADP + GTP  (cytosol)
   Genes: WP_093117650.1

50. Nucleoside-diphosphate kinase (ATP:UDP) (NDPK2), EC 2.7.4.6
   ATP + UDP ⇌ ADP + UTP  (cytosol)
   Genes: WP_093117650.1

51. Nucleoside triphosphate pyrophosphorylase (utp) (NTPP8), EC 3.6.1.8
   H2O + UTP → H+ + Diphosphate + UMP  (cytosol)
   Genes: WP_093115687.1

52. Nicotinate-nucleotide adenylyltransferase (NNATr), EC 2.7.7.18
   ATP + H+ + Nicotinate D-ribonucleotide ⇌ Deamino-NAD+ + Diphosphate  (cytosol)
   Genes: WP_093117675.1

53. Nucleoside triphosphate pyrophosphorylase (gtp) (NTPP2), EC 3.6.1.8
   GTP + H2O → GMP + H+ + Diphosphate  (cytosol)
   Genes: WP_093115687.1 or WP_093116652.1

54. Nucleoside triphosphate pyrophosphorylase (atp) (NTPP6), EC 3.6.1.8
   ATP + H2O → AMP + H+ + Diphosphate  (cytosol)
   Genes: WP_093115687.1

55. Purine-nucleoside phosphorylase (Inosine) (PUNP5), EC 2.4.2.15
   Inosine + Phosphate ⇌ Hypoxanthine + Alpha-D-Ribose 1-phosphate  (cytosol)

56. Hypoxanthine phosphoribosyltransferase (Hypoxanthine) (HXPRT), EC 2.4.2.8
   Hypoxanthine + 5-Phospho-alpha-D-ribose 1-diphosphate → IMP + Diphosphate  (cytosol)
   Genes: WP_093116871.1

57. Pyruvate kinase(2) (PYK2), EC 2.7.1.40
   H+ + Phosphoenolpyruvate + UDP → Pyruvate + UTP  (cytosol)
   Genes: WP_093116774.1

58. Pyruvate kinase(3) (PYK3), EC 2.7.1.40
   GDP + H+ + Phosphoenolpyruvate → GTP + Pyruvate  (cytosol)
   Genes: WP_093116774.1

59. Ribonucleoside-diphosphate reductase (ADP) (RNDR1), EC 1.17.4.1
   ADP + Reduced thioredoxin → DADP + H2O + Oxidized thioredoxin  (cytosol)
   Genes: WP_093116280.1 or WP_093117349.1 or WP_093118035.1

60. Deoxyadenylate kinase (DADK), EC 2.7.4.3
   ATP + DAMP ⇌ ADP + DADP  (cytosol)
   Genes: WP_093117357.1 or WP_093117511.1

61. Nucleoside-diphosphate kinase (ATP:dADP) (NDPK8), EC 2.7.4.6
   ATP + DADP ⇌ ADP + DATP  (cytosol)
   Genes: WP_093117650.1

62. Nucleoside triphosphate pyrophosphorylase (datp) (NTPP5), EC 3.6.1.19
   DATP + H2O → DAMP + H+ + Diphosphate  (cytosol)
   Genes: WP_093115687.1

63. Ribonucleoside-diphosphate reductase (GDP) (RNDR2), EC 1.17.4.1
   GDP + Reduced thioredoxin → DGDP + H2O + Oxidized thioredoxin  (cytosol)
   Genes: WP_093116280.1 or WP_093117349.1 or WP_093118035.1

64. Deoxyguanylate kinase (dGMP:ATP) (DGK1), EC 2.7.4.8
   ATP + DGMP ⇌ ADP + DGDP  (cytosol)
   Genes: WP_093117958.1 or WP_093118056.1

65. Nucleoside-diphosphate kinase (ATP:dGDP) (NDPK5), EC 2.7.4.6
   ATP + DGDP ⇌ ADP + DGTP  (cytosol)
   Genes: WP_093117650.1

66. Nucleoside triphosphate pyrophosphorylase (dgtp) (NTPP1), EC 3.6.1.19
   DGTP + H2O → DGMP + H+ + Diphosphate  (cytosol)
   Genes: WP_093115687.1 or WP_093116652.1

67. Nucleoside triphosphate tripolyhydrolase (NTPTP1), EC 3.1.5.1
   DGTP + H2O → Deoxyguanosine + Inorganic triphosphate  (cytosol)
   Genes: WP_093118905.1

68. Ribonucleoside-diphosphate reductase (UDP) (RNDR4), EC 1.17.4.1
   Reduced thioredoxin + UDP → DUDP + H2O + Oxidized thioredoxin  (cytosol)
   Genes: WP_093116280.1 or WP_093117349.1 or WP_093118035.1